Glycosylphosphatidylinositol-anchor biosynthesis in Euroglyphus maynei

Class: Glycolipid biosynthesis. Proteins placed by automatic annotation (unreviewed entries).

Other members. Genes: BLA29_003419 (A0A1Y3APZ7), BLA29_006951 (A0A1Y3AW64), BLA29_003403 (A0A1Y3B7Y3), BLA29_008998 (A0A1Y3BCI7), BLA29_001070 (A0A1Y3BM30)
